# Epithelial cell signaling in Helicobacter pylori infection - Felis catus (domestic cat)
KEGG pathway fca05120
Organism: Felis catus (domestic cat) (Eukaryotes > Animals > Mammals > Carnivora)
Derived from the reference map by orthology, which does not show that the pathway is active here.
Class: Human Diseases > Infectious disease: bacterial

Two major virulence factors of H. pylori are the vacuolating cytotoxin (VacA) and the cag type-IV secretion system (T4SS) and its translocated effector protein, cytotoxin-associated antigen A (CagA). VacA binds to lipid rafts and glycosylphosphatidylinositol-anchored proteins (GPI-APs) of the target cell membrane. After insertion into the plasma membrane, VacA channels are endocytosed and eventually reach late endosomal compartments, increasing their permeability to anions with enhancement of the electrogenic vacuolar ATPase (v-ATPase) proton pump. In the presence of weak bases, osmotically active acidotropic ions will accumulate in the endosomes. This leads to water influx and vesicle swelling, an essential step in vacuole formation. In addition, it is reported that the VacA cleavage product binds to the tyrosine phosphatase receptor zeta (Ptprz) on epithelial cells and the induced signaling leads to the phosphorylation of the G protein-coupled receptor kinase-interactor 1 (Git1) and induces ulcerogenesis in mice. The other virulence factor cag T4SS mediates the translocation of the effector protein CagA, which is subsequently phosphorylated by a Src kinase. Phosphorylated CagA interacts with the protein tyrosine phosphatase SHP-2, thus stimulating its phosphatase activity. Activated SHP-2 is able to induce MAPK signalling through Ras/Raf-dependent and -independent mechanisms. Deregulation of this pathway by CagA may lead to abnormal proliferation and movement of gastric epithelial cells.

## Interactions and regulation (reference wiring, genes placed by orthology)
F11R group (F11R, JAM2, JAM3, IGSF5) binds TJP1.
ADAM17 activates HBEGF.
HBEGF activates EGFR.
CXCL8/101093854 [IL8] activates CXCR2/101085650 [CXCR1].
CXCR2/101085650 [CXCR1] acts indirectly on ADAM10.
ADAM10 activates HBEGF.
CSK inhibits SRC/LYN.
PAK1 activates MAP3K14.
PAK1 acts indirectly on MAP2K4 (phosphorylation).
MAP3K14 activates the complex of CHUK + IKBKG + IKBKB by phosphorylation.
MAP2K4 activates MAPK9/MAPK8/MAPK10 by phosphorylation.
MAPK9/MAPK8/MAPK10 activates JUN.
JUN induces expression of CXCL8/101093854 [IL8] and 102901432 [CXCL1_2_3]/111560177 [CXCL1_2_3]/111560178 [CXCL1_2_3].
CHUK phosphorylates NFKBIA.
NFKBIA dissociates from NFKB1/RELA.
NFKB1/RELA induces expression of CCL5, 102901432 [CXCL1_2_3]/111560177 [CXCL1_2_3]/111560178 [CXCL1_2_3] and CXCL8/101093854 [IL8].
IKBKB phosphorylates NFKBIA.
MAPK13 group (MAPK13, MAPK14, MAPK11, MAPK12) induces expression of CXCL8/101093854 [IL8] and 102901432 [CXCL1_2_3]/111560177 [CXCL1_2_3]/111560178 [CXCL1_2_3].
PTPRZ1 acts indirectly on GIT1 (phosphorylation).
NOD1 acts indirectly on NFKB1/RELA.
ATP6V1H group (ATP6V1H, ATP6V1A, ATP6V0D2, ATP6V0D1, ATP6V1B2, ATP6V1B1, ATP6V1C1, ATP6V1C2, ATP6V1D, ATP6V1E1, ATP6V1E2, ATP6V1F, ATP6V1G2, ATP6V1G3, ATP6V1G1, ATP6V0E1, ATP6V0E2, TCIRG1, ATP6V0A2, ATP6V0A4, ATP6V0A1, ATP6V0C, ATP6V0B, ATP6AP1) is linked to H+ (relation type not given).

## Genes
PLCG1 (101092925): 1-phosphatidylinositol 4,5-bisphosphate phosphodiesterase gamma-1 isoform X1 [K01116; EC 3.1.4.11]
ATP6V1H (101095225): LOW QUALITY PROTEIN: V-type proton ATPase subunit H [K02144]
ATP6V1A (101091723): V-type proton ATPase catalytic subunit A [K02145; EC 7.1.2.2]
ATP6V0D2 (101095399): V-type proton ATPase subunit d 2 [K02146]
ATP6V0D1 (101100610): V-type proton ATPase subunit d 1 [K02146]
ATP6V1B2 (101092601): V-type proton ATPase subunit B, brain isoform [K02147]
ATP6V1B1 (101098295): V-type proton ATPase subunit B, kidney isoform [K02147]
ATP6V1C1 (101084001): V-type proton ATPase subunit C 1 [K02148]
ATP6V1C2 (101086301): LOW QUALITY PROTEIN: V-type proton ATPase subunit C 2 [K02148]
ATP6V1D (101091205): V-type proton ATPase subunit D isoform X1 [K02149]
ATP6V1E1 (101081815): V-type proton ATPase subunit E 1 [K02150]
ATP6V1E2 (101101208): V-type proton ATPase subunit E 2 [K02150]
ATP6V1F (101081968): V-type proton ATPase subunit F [K02151]
ATP6V1G2 (101084539): V-type proton ATPase subunit G 2 isoform X1 [K02152]
ATP6V1G3 (101093576): V-type proton ATPase subunit G 3 [K02152]
ATP6V1G1 (101098998): V-type proton ATPase subunit G 1 [K02152]
ATP6V0E1 (101091676): V-type proton ATPase subunit e 1 [K02153]
ATP6V0E2 (101093093): V-type proton ATPase subunit e 2 [K02153]
TCIRG1 (101083709): V-type proton ATPase 116 kDa subunit a [K02154]
ATP6V0A2 (101084995): V-type proton ATPase 116 kDa subunit a isoform X1 [K02154]
ATP6V0A4 (101089593): V-type proton ATPase 116 kDa subunit a [K02154]
ATP6V0A1 (101096367): V-type proton ATPase 116 kDa subunit a isoform X7 [K02154]
ATP6V0C (101101434): V-type proton ATPase 16 kDa proteolipid subunit [K02155]
CASP3 (493932): caspase-3 [K02187; EC 3.4.22.56]
NFKB1 (100142683): nuclear factor NF-kappa-B p105 subunit isoform X1 [K02580]
ATP6V0B (101084376): V-type proton ATPase 21 kDa proteolipid subunit isoform X1 [K03661]
ATP6AP1 (101091770): V-type proton ATPase subunit S1 [K03662]
101085650: C-X-C chemokine receptor type 2 [K04175]
EGFR (100510799): epidermal growth factor receptor isoform X1 [K04361; EC 2.7.10.1]
RAC1 (101101277): ras-related C3 botulinum toxin substrate 1 isoform X1 [K04392]
101082454: cell division control protein 42 homolog [K04393]
CDC42 (101094772): cell division control protein 42 homolog isoform X1 [K04393]
PAK1 (101087171): serine/threonine-protein kinase PAK 1 [K04409; EC 2.7.11.1]
MAP2K4 (101086432): dual specificity mitogen-activated protein kinase kinase 4 isoform X1 [K04430; EC 2.7.12.2]
MAPK9 (101084765): mitogen-activated protein kinase 9 isoform X1 [K04440; EC 2.7.11.24]
MAPK8 (101091310): mitogen-activated protein kinase 8 isoform X1 [K04440; EC 2.7.11.24]
MAPK10 (101101463): mitogen-activated protein kinase 10 isoform X1 [K04440; EC 2.7.11.24]
MAPK13 (101091536): mitogen-activated protein kinase 13 isoform X1 [K04441; EC 2.7.11.24]
MAPK14 (101101135): mitogen-activated protein kinase 14 isoform X1 [K04441; EC 2.7.11.24]
MAPK11 (105260786): mitogen-activated protein kinase 11 isoform X1 [K04441; EC 2.7.11.24]
MAPK12 (111556320): mitogen-activated protein kinase 12 [K04441; EC 2.7.11.24]
JUN (101097261): transcription factor AP-1 [K04448]
MAP3K14 (101083468): mitogen-activated protein kinase kinase kinase 14 [K04466; EC 2.7.11.25]
CHUK (101095617): inhibitor of nuclear factor kappa-B kinase subunit alpha isoform X1 [K04467; EC 2.7.11.10]
NFKBIA (101090622): NF-kappa-B inhibitor alpha [K04734]
RELA (101096604): transcription factor p65 [K04735]
CXCR2 (101085396): C-X-C chemokine receptor type 2 [K05050]
MET (493669): hepatocyte growth factor receptor precursor [K05099; EC 2.7.10.1]
102901432: growth-regulated protein homolog gamma-like [K05505]
111560177: growth-regulated protein homolog gamma-like [K05505]
111560178: C-X-C motif chemokine 1/2/3 [K05505]
TJP1 (101082238): tight junction protein ZO-1 isoform X6 [K05701]
SRC (101100378): proto-oncogene tyrosine-protein kinase Src isoform X3 [K05704; EC 2.7.10.2]
CSK (101083340): C-terminal Src kinase [K05728; EC 2.7.10.4]
GIT1 (101091912): ARF GTPase-activating protein GIT1 isoform X1 [K05737]
LYN (101096633): tyrosine-protein kinase Lyn isoform X1 [K05854; EC 2.7.10.2]
PLCG2 (101080675): 1-phosphatidylinositol 4,5-bisphosphate phosphodiesterase gamma-2 [K05859; EC 3.1.4.11]
ADAM17 (101089004): disintegrin and metalloproteinase domain-containing protein 17 [K06059; EC 3.4.24.86]
F11R (653015): junctional adhesion molecule A precursor [K06089]
ADAM10 (101087998): disintegrin and metalloproteinase domain-containing protein 10 [K06704; EC 3.4.24.81]
JAM2 (101100907): junctional adhesion molecule B isoform X1 [K06735]
JAM3 (101097016): junctional adhesion molecule C isoform X2 [K06785]
IGSF5 (101097753): immunoglobulin superfamily member 5 isoform X1 [K06786]
IKBKB (100142682): inhibitor of nuclear factor kappa-B kinase subunit beta isoform X2 [K07209; EC 2.7.11.10]
IKBKG (101086544): NF-kappa-B essential modulator isoform X1 [K07210]
101082222: tyrosine-protein phosphatase non-receptor type 11 [K07293; EC 3.1.3.48]
PTPN11 (101085500): tyrosine-protein phosphatase non-receptor type 11 isoform X1 [K07293; EC 3.1.3.48]
PTPRZ1 (101094009): receptor-type tyrosine-protein phosphatase zeta [K08114; EC 3.1.3.48]
HBEGF (101093578): proheparin-binding EGF-like growth factor [K08523]
NOD1 (101086963): nucleotide-binding oligomerization domain-containing protein 1 isoform X1 [K08727]
101093854: interleukin-8-like [K10030]
CXCL8 (493836): interleukin-8 precursor [K10030]
CCL5 (493689): C-C motif chemokine 5 precursor [K12499]
